Organism: Acer truncatum
Source: MapMan bin assignment (PLAZA 5.0)

Genes assigned to this bin (1):
- Atru.chr1.1699

MapMan bin: Phytohormone action > abscisic acid > biosynthesis > neoxanthin synthase (ABA4)
Identifier: 11.1.1.2
Parent bin: Phytohormone action > abscisic acid > biosynthesis
